Hydrogen sulfide biosynthesis in Blastopirellula marina DSM 3645

Class: Sulfur metabolism. Proteins placed by automatic annotation (unreviewed entries).

Sub-pathway: sulfite from sulfate
Step 1 of 3: sulfate adenylyltransferase (EC 2.7.7.4). Genes: cysD (DSM3645_09252, A3ZLE1)
  sulfate + ATP + H(+) = adenosine 5'-phosphosulfate + diphosphate [RHEA:18133]
Step 1 of 3: sulfate adenylyltransferase (EC 2.7.7.4); adenylyl-sulfate kinase (EC 2.7.1.25). Genes: cysN (DSM3645_09257, A3ZLE2)
  sulfate + ATP + H(+) = adenosine 5'-phosphosulfate + diphosphate [RHEA:18133]
  adenosine 5'-phosphosulfate + ATP = 3'-phosphoadenylyl sulfate + ADP + H(+) [RHEA:24152]
Step 2 of 3: adenylyl-sulfate kinase (EC 2.7.1.25). Genes: cysC (DSM3645_17540, A3ZNT0)
  adenosine 5'-phosphosulfate + ATP = 3'-phosphoadenylyl sulfate + ADP + H(+) [RHEA:24152]
